IMP biosynthesis via salvage pathway in Muricaecibacterium torontonense

Class: Purine metabolism. Proteins placed by automatic annotation (unreviewed entries).

Sub-pathway: IMP from hypoxanthine
Step 1 of 1: hypoxanthine phosphoribosyltransferase (EC 2.4.2.8). Genes: hpt (E5334_00250, A0A4S2F6P6)
  IMP + diphosphate = hypoxanthine + 5-phospho-alpha-D-ribose 1-diphosphate [RHEA:17973]
  GMP + diphosphate = guanine + 5-phospho-alpha-D-ribose 1-diphosphate [RHEA:25424]
